MapMan bin: Solute transport > carrier-mediated transport > MFS superfamily > iron-regulated metal cation transporter (FPN)
Species: Cucumis sativus
Database: MapMan bin assignment (MapMan store resource 536)
Identifier: 24.2.2.13
Parent bin: Solute transport > carrier-mediated transport > MFS superfamily

Genes assigned to this bin (2):
- csav3_2g007160
- csav3_4g026660
